Organism: Prodigiosinella LS101, genome GCF_030388725.1 (Gammaproteobacteria); 11 of 11 orthologous groups of one pathway present.

- PrsA, Phosphoribosylpyrophosphate synthetase (COG0462; EC 2.7.6.1): PCO85_RS11275 (WP_290182975.1, 315 aa)
- HisG, ATP phosphoribosyltransferase (COG0040; EC 2.4.2.17): PCO85_RS09310 (WP_021015611.1, 299 aa)
- HisI2, Phosphoribosyl-ATP pyrophosphohydrolase (COG0140; EC 3.6.1.31): PCO85_RS09275 (WP_290182569.1, 204 aa)
- HisI1, Phosphoribosyl-AMP cyclohydrolase (COG0139; EC 3.5.4.19): PCO85_RS09275 (WP_290182569.1, 204 aa)
- HisA, Phosphoribosylformimino-5-aminoimidazole carboxamide ribonucleotide (ProFAR) isomerase (COG0106; EC 5.3.1.16): PCO85_RS09285 (WP_290182572.1, 245 aa)
- HisF, Imidazole glycerol-phosphate, synthase subunit (COG0107; EC 4.3.2.10): PCO85_RS09280 (WP_290182571.1, 258 aa)
- HisH, Imidazole glycerol-phosphate synthase, glutamine amidotransferase subunit (COG0118; EC 4.3.2.10): PCO85_RS09290 (WP_290182573.1, 196 aa)
- HisB2, Imidazole glycerol-phosphate dehydratase (COG0131; EC 4.2.1.19): PCO85_RS09295 (WP_290182574.1, 355 aa)
- HisB1/GmhB, Histidinol phosphatase, HAD superfamily (COG0241; EC 3.1.3.15): PCO85_RS09295 (WP_290182574.1, 355 aa), PCO85_RS18075 (WP_021017504.1, 188 aa)
- HIS2, Histidinol phosphatase, PHP family (COG1387; EC 3.1.3.15): PCO85_RS09640 (WP_290182634.1, 245 aa)
- HisD, Histidinol dehydrogenase (COG0141; EC 1.1.1.23): PCO85_RS09305 (WP_290182576.1, 436 aa), PCO85_RS17655 (WP_037382493.1, 444 aa)

Pathway or system: Histidine biosynthesis.
